MapMan bin: Photosynthesis > photophosphorylation > photosystem II > assembly
Species: Setaria italica
Database: MapMan bin assignment (PLAZA 5.0)
Identifier: 1.1.1.3
Parent bin: Photosynthesis > photophosphorylation > photosystem II
Child terms with annotated genes: Photosynthesis > photophosphorylation > photosystem II > assembly > assembly factor (LPA1) (1); Photosynthesis > photophosphorylation > photosystem II > assembly > assembly factor (Psb29) (1); Photosynthesis > photophosphorylation > photosystem II > assembly > assembly factor (Psb32) (1); Photosynthesis > photophosphorylation > photosystem II > assembly > stabilizing factor (Psb33) (1); Photosynthesis > photophosphorylation > photosystem II > assembly > assembly factor (PAM68) (2); Photosynthesis > photophosphorylation > photosystem II > assembly > assembly factor (RBD1) (1); Photosynthesis > photophosphorylation > photosystem II > assembly > chaperone-like assembly factor (SCO2/CYO1) (1); Photosynthesis > photophosphorylation > photosystem II > assembly > assembly factor (TerC) (1); Photosynthesis > photophosphorylation > photosystem II > assembly > assembly factor (LTO1) (1); Photosynthesis > photophosphorylation > photosystem II > assembly > psbA-translation activator (HCF173) (2); Photosynthesis > photophosphorylation > photosystem II > assembly > assembly factor (LPA2) (1); Photosynthesis > photophosphorylation > photosystem II > assembly > psbJ/psbN-translation activator (LPE1) (1); Photosynthesis > photophosphorylation > photosystem II > assembly > thioredoxin (TRX-M) (5); Photosynthesis > photophosphorylation > photosystem II > assembly > LHCII-stabilizing factor  (SEP3) (1); Photosynthesis > photophosphorylation > photosystem II > assembly > membrane fusion protein (VIPP) (1); Photosynthesis > photophosphorylation > photosystem II > assembly > thylakoid biogenesis factor (CPSFL1) (1); Photosynthesis > photophosphorylation > photosystem II > assembly > protein-folding catalyst (FKBP20-2) (1); Photosynthesis > photophosphorylation > photosystem II > assembly > assembly factor (LPA3) (2); Photosynthesis > photophosphorylation > photosystem II > assembly > assembly factor (HCF106) (1); Photosynthesis > photophosphorylation > photosystem II > assembly > assembly factor (HCF136) (1); Photosynthesis > photophosphorylation > photosystem II > assembly > assembly factor (HCF243) (2); Photosynthesis > photophosphorylation > photosystem II > assembly > HCF244-OHP assembly factor complex (4); Photosynthesis > photophosphorylation > photosystem II > assembly > regulatory protein (Psb27) (1); Photosynthesis > photophosphorylation > photosystem II > assembly > regulatory protein (Psb28) (1)

Photosynthesis > photophosphorylation > photosystem II > assembly > assembly factor (LPA1) (1):
- Seita.5G164200

Photosynthesis > photophosphorylation > photosystem II > assembly > assembly factor (Psb29) (1):
- Seita.2G351700

Photosynthesis > photophosphorylation > photosystem II > assembly > assembly factor (Psb32) (1):
Seita.3G249600

Photosynthesis > photophosphorylation > photosystem II > assembly > stabilizing factor (Psb33) (1):
Seita.8G081500

Photosynthesis > photophosphorylation > photosystem II > assembly > assembly factor (PAM68) (2):
- Seita.9G344400
- Seita.9G528500

Photosynthesis > photophosphorylation > photosystem II > assembly > assembly factor (RBD1) (1):
- Seita.6G112800

Photosynthesis > photophosphorylation > photosystem II > assembly > chaperone-like assembly factor (SCO2/CYO1) (1):
- Seita.2G230900

Photosynthesis > photophosphorylation > photosystem II > assembly > assembly factor (TerC) (1):
Seita.3G044300

Photosynthesis > photophosphorylation > photosystem II > assembly > assembly factor (LTO1) (1):
Seita.9G552200

Photosynthesis > photophosphorylation > photosystem II > assembly > psbA-translation activator (HCF173) (2):
Seita.1G093200, Seita.4G271300

Photosynthesis > photophosphorylation > photosystem II > assembly > assembly factor (LPA2) (1):
- Seita.1G103300

Photosynthesis > photophosphorylation > photosystem II > assembly > psbJ/psbN-translation activator (LPE1) (1):
Seita.3G308800

Photosynthesis > photophosphorylation > photosystem II > assembly > thioredoxin (TRX-M) (5):
Seita.1G249300, Seita.7G178000, Seita.7G279700, Seita.4G291100, Seita.7G099500

Photosynthesis > photophosphorylation > photosystem II > assembly > LHCII-stabilizing factor  (SEP3) (1):
Seita.1G102500

Photosynthesis > photophosphorylation > photosystem II > assembly > membrane fusion protein (VIPP) (1):
- Seita.5G413000

Photosynthesis > photophosphorylation > photosystem II > assembly > thylakoid biogenesis factor (CPSFL1) (1):
- Seita.2G205800

Photosynthesis > photophosphorylation > photosystem II > assembly > protein-folding catalyst (FKBP20-2) (1):
- Seita.2G318800

Photosynthesis > photophosphorylation > photosystem II > assembly > assembly factor (LPA3) (2):
Seita.3G397400 Seita.1G113300

Photosynthesis > photophosphorylation > photosystem II > assembly > assembly factor (HCF106) (1):
Seita.5G379700

Photosynthesis > photophosphorylation > photosystem II > assembly > assembly factor (HCF136) (1):
Seita.4G289700

Photosynthesis > photophosphorylation > photosystem II > assembly > assembly factor (HCF243) (2):
Seita.4G154900, Seita.5G321400

Photosynthesis > photophosphorylation > photosystem II > assembly > HCF244-OHP assembly factor complex (4):
- Seita.4G117400
- Seita.5G209700
- Seita.6G247600
- Seita.9G423600

Photosynthesis > photophosphorylation > photosystem II > assembly > regulatory protein (Psb27) (1):
Seita.9G414200

Photosynthesis > photophosphorylation > photosystem II > assembly > regulatory protein (Psb28) (1):
Seita.5G446500
